Organism: Evansella caseinilytica. Proteins placed by automatic annotation (unreviewed entries).

Member: glycerol-3-phosphate dehydrogenase [NAD(P)(+)] (EC 1.1.1.94); glycerol-3-phosphate dehydrogenase (NAD(+)) (EC 1.1.1.8). Genes: gpsA (SAMN05421736_10427, A0A1H3NCV5)
  sn-glycerol 3-phosphate + NAD(+) = dihydroxyacetone phosphate + NADH + H(+) [RHEA:11092]
  sn-glycerol 3-phosphate + NADP(+) = dihydroxyacetone phosphate + NADPH + H(+) [RHEA:11096]
Member: heptaprenylglyceryl phosphate synthase (EC 2.5.1.n9). Genes: pcrB (SAMN05421736_10136, A0A1H3G3L8)
  sn-glycerol 1-phosphate + all-trans-heptaprenyl diphosphate = 3-heptaprenyl-sn-glycero-1-phosphate + diphosphate [RHEA:33495]

Pathway: glycerophospholipid metabolism (membrane lipid metabolism) in Evansella caseinilytica.
